One subsystem of Gemmobacter-aquarius (paromita98/RECONSTRUCTION-OF-GENOME-SCALE-METABOLIC-MODEL), a genome-scale metabolic model of Paragemmobacter aquarius: 4 reactions and 2 genes.

- H2O + L-Methionine -> NH3 + MTTL + 2-Oxobutyrate in the cytosol. L-methionine methanethiol-lyase (deaminating;2-oxobutanoate-forming) (EC 4.4.1.11), encoded by NZ_CP028918_1_2382797_2381646.
- H2O + Selenomethionine <-> NH3 + 2-Oxobutyrate + Methaneselenol in the cytosol. Selenomethionine methanethiol-lyase (deaminating) (EC 4.4.1.11), encoded by NZ_CP028918_1_2382797_2381646 or NZ_CP028918_1_3195587_3194559.
- L-Methionine <-> MTTL + 2-Aminobut-2-enoate in the cytosol. L-methionine methanethiol-lyase (EC 4.4.1.11), encoded by NZ_CP028918_1_2382797_2381646.
- H2O + 2-Aminobut-2-enoate -> NH3 + 2-Oxobutyrate in the cytosol. 2-Aminobut-2-enoate aminohydrolase (spontaneous) (EC 4.4.1.2), encoded by NZ_CP028918_1_2382797_2381646 or NZ_CP028918_1_3195587_3194559.

Genes: NZ_CP028918_1_2382797_2381646, NZ_CP028918_1_3195587_3194559

Subsystem: seleno-amino acid detoxification and volatilization III